A KEGG organism pathway
Organism: Spiroplasma kunkelii (Prokaryotes > Bacteria > Mycoplasmatota > Spiroplasma)
Projected from a reference pathway through KEGG orthologs, so not all of it need apply to this organism.
Only part of this genome's gene assignments is listed here.

Genes
secA (SKUN_00133): preprotein translocase subunit SecA [K03070; EC 7.4.2.8]
secG (SKUN_001584): preprotein translocase subunit SecG [K03075]
secY (SKUN_00262): preprotein translocase subunit SecY [K03076]
ffh (SKUN_001035): signal recognition particle [K03106; EC 3.6.5.4]
ftsY (SKUN_001575): fused signal recognition particle receptor [K03110]
yidC (SKUN_001715): YidC/Oxa1 family membrane protein insertase [K03217]
oppF (SKUN_00833): oligopeptide ABC transporter ATP-binding protein [K10823]
secDF (SKUN_001263): SecD/SecF fusion protein [K12257]
oppA (SKUN_00832): oligopeptide ABC transporter substrate-binding protein [K15580]
oppB (SKUN_00836): oligopeptide ABC transporter permease [K15581]
oppC (SKUN_00835): oligopeptide ABC transporter permease [K15582]
oppD (SKUN_00834): oligopeptide ABC transporter ATP-binding protein [K15583]

Name of this pathway: Quorum sensing - Spiroplasma kunkelii
KEGG pathway skn02024
Class: Cellular Processes > Cellular community - prokaryotes
